Urea degradation in Allostigmatella erecta

Class: Nitrogen metabolism. Proteins placed by automatic annotation (unreviewed entries).

Sub-pathway: CO(2) and NH(3) from urea (urease route)
Step 1 of 1: urease (EC 3.5.1.5). Genes: SAMN05443639_102443 (A0A1I0D9S8), ureC (SAMN05443639_102442, A0A1I0DBR4)
  urea + 2 H2O + H(+) = hydrogencarbonate + 2 NH4(+) [RHEA:20557]
